# Arginine and proline metabolism - Tenacibaculum vairaonense
KEGG pathway tvai00330
Organism: Tenacibaculum vairaonense (Prokaryotes > Bacteria > Bacteroidota > Tenacibaculum)
Genes are placed on KEGG's reference pathway by orthology. The organism may not use every step.
Only part of this genome's gene assignments is listed here.
Class: Metabolism > Amino acid metabolism

Proline metabolism (module M00972, partly present):
1) L-Ornithine <=> L-Glutamate 5-semialdehyde. L-Ornithine + 2-Oxoglutarate <=> L-Glutamate 5-semialdehyde + L-Glutamate (R00667, EC 2.6.1.13). Catalysed by ornithine--oxo-acid transaminase: T19A02B_1082.
2) L-Glutamate 5-semialdehyde <=> (S)-1-Pyrroline-5-carboxylate. L-Glutamate 5-semialdehyde <=> (S)-1-Pyrroline-5-carboxylate + H2O (R03314). Non-enzymatic.
3) (S)-1-Pyrroline-5-carboxylate <=> L-Proline. L-Proline + NAD+ <=> (S)-1-Pyrroline-5-carboxylate + NADH + H+ (R01248, EC 1.5.1.2). Catalysed by pyrroline-5-carboxylate reductase: proC (T19A02B_1656). Alternatively: L-Proline + NADP+ <=> (S)-1-Pyrroline-5-carboxylate + NADPH + H+ (R01251, EC 1.5.1.2). Catalysed by pyrroline-5-carboxylate reductase: proC.
4) L-Proline => (S)-1-Pyrroline-5-carboxylate. Reaction R01253.

Polyamine biosynthesis, arginine => agmatine => putrescine => spermidine (module M00133, partly present):
1) L-Arginine => Agmatine. L-Arginine <=> Agmatine + CO2 (R00566, EC 4.1.1.19). Catalysed by arginine decarboxylase: T19A02B_4059.
2) Agmatine => Putrescine. Agmatine + H2O <=> Putrescine + Urea (R01157, EC 3.5.3.11). Catalysed by agmatinase: speB (T19A02B_2607).
3) New starting compound: S-Adenosyl-L-methionine => S-Adenosylmethioninamine. Reaction R00178.
4) S-Adenosylmethioninamine + Putrescine => Spermidine. Reaction R01920.

Further reactions:
* N4-Acetylaminobutanal => 4-Acetamidobutanoate. N4-Acetylaminobutanal + NAD+ + H2O <=> 4-Acetamidobutanoate + NADH + H+ (R05050, EC 1.2.1.3). Catalysed by aldehyde dehydrogenase (NAD+): aldH (T19A02B_2438).
* 4-Aminobutyraldehyde => 4-Aminobutanoate. 4-Aminobutyraldehyde + NADP+ + H2O <=> 4-Aminobutanoate + NADPH + H+ (R01986, EC 1.2.1.3). Catalysed by aldehyde dehydrogenase (NAD+): aldH.
* 4-Aminobutyraldehyde => 4-Aminobutanoate. 4-Aminobutyraldehyde + NAD+ + H2O <=> 4-Aminobutanoate + NADH + H+ (R02549, EC 1.2.1.3). Catalysed by aldehyde dehydrogenase (NAD+): aldH.
* Putrescine => N-Acetylputrescine. Acetyl-CoA + Putrescine <=> CoA + N-Acetylputrescine (R01154, EC 2.3.1.57). Catalysed by diamine N-acetyltransferase: T19A02B_1750.
* L-1-Pyrroline-3-hydroxy-5-carboxylate => Hydroxyproline. Hydroxyproline + NAD+ <=> L-1-Pyrroline-3-hydroxy-5-carboxylate + NADH + H+ (R03291, EC 1.5.1.2). Catalysed by pyrroline-5-carboxylate reductase: proC.
* L-1-Pyrroline-3-hydroxy-5-carboxylate => Hydroxyproline. Hydroxyproline + NADP+ <=> L-1-Pyrroline-3-hydroxy-5-carboxylate + NADPH + H+ (R03293, EC 1.5.1.2). Catalysed by pyrroline-5-carboxylate reductase: proC.
